# Sulfur relay system - Trematomus bernacchii (emerald rockcod)
KEGG pathway tben04122
Organism: Trematomus bernacchii (emerald rockcod) (Eukaryotes > Animals > Fishes > other Teleostei)
The steps and any description are KEGG's general ones. This genome's genes are matched to them by orthology.
Class: Genetic Information Processing > Folding, sorting and degradation

## Interactions and regulation (reference wiring, genes placed by orthology)
  Key: -> activation, -| inhibition, => induced expression, =| repressed expression, --- binding, -+- dissociation, ..> indirect effect, -/- lost interaction, ... state change.
  nfs1 -> 117493068 [TST]/117493523 [TST]/117493524 [TST]
  117493068 [TST]/117493523 [TST]/117493524 [TST] -> mocs3
  ctu1 -> ctu2
  nfs1 -> mocs3
  urm1 -> mocs3
  117471974 [MOCS2B] --- mocs3; mocs2

## Genes
  117493068: thiosulfate sulfurtransferase-like [K01011; EC 2.8.1.1, 2.8.1.2]
  117493523: 3-mercaptopyruvate sulfurtransferase-like [K01011; EC 2.8.1.1, 2.8.1.2]
  117493524: thiosulfate sulfurtransferase-like [K01011; EC 2.8.1.1, 2.8.1.2]
  117471974: molybdopterin synthase catalytic subunit [K03635; EC 2.8.1.12]
  nfs1 (117489529): cysteine desulfurase, mitochondrial [K04487; EC 2.8.1.7]
  mocs3 (117476256): adenylyltransferase and sulfurtransferase MOCS3 [K11996; EC 2.7.7.80, 2.8.1.11]
  urm1 (117476421): ubiquitin-related modifier 1 [K12161]
  ctu1 (117473173): cytoplasmic tRNA 2-thiolation protein 1 [K14168; EC 2.7.7.-]
  ctu2 (117483588): cytoplasmic tRNA 2-thiolation protein 2 [K14169]
  mocs2 (117471975): molybdopterin synthase sulfur carrier subunit [K21232]
